L-threonine biosynthesis in Aurantiacibacter gangjinensis

Class: Amino-acid biosynthesis. Proteins placed by automatic annotation (unreviewed entries).

Sub-pathway: L-threonine from L-aspartate
Step 1 of 5: aspartate kinase (EC 2.7.2.4). Genes: AAW01_06785 (A0A0G9MKV7)
  L-aspartate + ATP = 4-phospho-L-aspartate + ADP [RHEA:23776]
Step 2 of 5: aspartate-semialdehyde dehydrogenase (EC 1.2.1.11). Genes: asd (AAW01_01155, A0A0G9MPP5)
  L-aspartate 4-semialdehyde + phosphate + NADP(+) = 4-phospho-L-aspartate + NADPH + H(+) [RHEA:24284]
Step 4 of 5: homoserine kinase (EC 2.7.1.39). Genes: thrB (AAW01_06155, A0A0G9MSD7)
  L-homoserine + ATP = O-phospho-L-homoserine + ADP + H(+) [RHEA:13985]
Step 5 of 5: threonine synthase (EC 4.2.3.1). Genes: AAW01_11900 (A0A0G9MMY3)
  O-phospho-L-homoserine + H2O = L-threonine + phosphate [RHEA:10840]

Not placed at a step:
Other members. Genes: AAW01_08965 (A0A0G9MLR0)
